Clusters of the STRING functional association network
Organism: Zea mays
Each line gives the genes, then the name.

LOC103632349, Cl8873_1, IDP2589, Ms33, Csu131, A0A1D6HZI4, A0A1D6I3V4, LOC100281538, A0A1D6J391, LOC103637735, LOC100281851, LOC103644323, LOC100281738, A0A1D6N7M7, A0A1D6NV39, LOC103653268, LOC100304373, LOC103654554, A0A1X7YE83, B4F7W5_MAIZE, Pco124661, B4F9Z7_MAIZE, GPDH3, B4FAQ1_MAIZE, B4FK75_MAIZE, B4FM45_MAIZE, B4FMQ7_MAIZE, B4FRE0_MAIZE, B4FSL5_MAIZE, Cl3097_1(188), GPDH1, GPDH4, B4G1B1_MAIZE, B6SRR0_MAIZE, B6SWE6_MAIZE, Pco146226a, B6T8D4_MAIZE, Pco095943, TIDP2980, B8A2X2_MAIZE, C0P4L8_MAIZE, C0P4R7_MAIZE, C0P537_MAIZE, C0P571_MAIZE, C0P5G9_MAIZE, AY110479, C0PFG4_MAIZE, C0PGQ9_MAIZE, K7TMN5_MAIZE, K7UAQ8_MAIZE, K7US55_MAIZE, K7V4Q1_MAIZE, K7V747_MAIZE, PLS1 -> Glycerolipid metabolism, and Fatty acid biosynthesis
LOC103632349, Cl8873_1, IDP2589, Csu131, A0A1D6I3V4, LOC100281538, LOC103644323, A0A1D6N7M7, A0A1D6NV39, LOC100304373, LOC103654554, A0A1X7YE83, B4F7W5_MAIZE, Pco124661, B4FAQ1_MAIZE, B4FK75_MAIZE, B4FM45_MAIZE, B4FMQ7_MAIZE, B4FRE0_MAIZE, Cl3097_1(188), B4G1B1_MAIZE, B6SWE6_MAIZE, Pco146226a, TIDP2980, AY110479, C0PFG4_MAIZE, C0PGQ9_MAIZE, K7TMN5_MAIZE, K7UAQ8_MAIZE, K7V4Q1_MAIZE, K7V747_MAIZE -> Fatty acid biosynthesis, and Acyl chain remodeling of DAG and TAG
LOC103632349, Cl8873_1, IDP2589, LOC100281538, LOC103644323, A0A1D6NV39, LOC100304373, LOC103654554, Pco124661, B4FAQ1_MAIZE, B4G1B1_MAIZE, B6SWE6_MAIZE, Pco146226a, TIDP2980, C0PGQ9_MAIZE, K7TMN5_MAIZE, K7V747_MAIZE -> Long-chain fatty acid-CoA ligase activity, and Palmitoyl-[acyl-carrier-protein] hydrolase activity
Cl8873_1, LOC100281538, A0A1D6NV39, LOC100304373, LOC103654554, B4FAQ1_MAIZE, B4G1B1_MAIZE, B6SWE6_MAIZE, Pco146226a, C0PGQ9_MAIZE, K7V747_MAIZE -> Long-chain fatty acid-CoA ligase activity, and Acyl-ATP thioesterase
A0A1D6NV39, LOC100304373, LOC103654554, B4FAQ1_MAIZE, B4G1B1_MAIZE, C0PGQ9_MAIZE -> Acyl-ATP thioesterase, and Long-chain fatty acid-CoA ligase activity
IDP2589, LOC103644323, Pco124661, TIDP2980, K7TMN5_MAIZE -> Oleoyl-[acyl-carrier-protein] hydrolase activity, and Very long-chain fatty acid-CoA ligase activity
Csu131, A0A1D6I3V4, A0A1D6N7M7, B4F7W5_MAIZE, B4FK75_MAIZE, B4FM45_MAIZE, B4FRE0_MAIZE, Cl3097_1(188), AY110479, K7V4Q1_MAIZE -> Acyl chain remodeling of DAG and TAG, and Alditol biosynthetic process
Csu131, A0A1D6N7M7, B4FK75_MAIZE, B4FM45_MAIZE, Cl3097_1(188) -> Alditol biosynthetic process, and Acyl chain remodeling of DAG and TAG
A0A1D6I3V4, B4F7W5_MAIZE, B4FRE0_MAIZE, AY110479, K7V4Q1_MAIZE -> Domain of unknown function (DUF3336), and Acyl chain remodeling of DAG and TAG
Ms33, A0A1D6HZI4, A0A1D6J391, LOC103637735, LOC100281851, LOC100281738, LOC103653268, B4F9Z7_MAIZE, GPDH3, B4FSL5_MAIZE, GPDH1, GPDH4, B6SRR0_MAIZE, B6T8D4_MAIZE, Pco095943, B8A2X2_MAIZE, C0P4L8_MAIZE, C0P4R7_MAIZE, C0P537_MAIZE, C0P571_MAIZE, C0P5G9_MAIZE, K7US55_MAIZE, PLS1 -> Phospholipid/glycerol acyltransferase, and Alditol phosphate metabolic process
Ms33, A0A1D6J391, LOC103637735, LOC100281851, LOC100281738, B4F9Z7_MAIZE, GPDH4, B6SRR0_MAIZE, B6T8D4_MAIZE, Pco095943, C0P4L8_MAIZE, C0P537_MAIZE, C0P571_MAIZE, C0P5G9_MAIZE, PLS1 -> Phospholipid/glycerol acyltransferase
Ms33, A0A1D6J391, LOC103637735, LOC100281851, B4F9Z7_MAIZE, B6SRR0_MAIZE, Pco095943, C0P4L8_MAIZE, C0P571_MAIZE, C0P5G9_MAIZE -> glycerol-3-phosphate 2-O-acyltransferase activity, and Alditol phosphate metabolic process
A0A1D6J391, B6SRR0_MAIZE, Pco095943, C0P571_MAIZE, C0P5G9_MAIZE -> Alditol phosphate metabolic process, and Haloacid dehalogenase-like hydrolase
LOC100193157, A0A1D6EFY7, A0A1D6G514, A0A1D6GCG1, A0A1D6GHT7, A0A1D6GLD7, A0A1D6GZ72, LOC100285125, A0A1D6H949, A0A1D6HJ15, A0A1D6ICZ6, LOC103641217, A0A1D6JXY0, A0A1D6L8T5, LOC103650815, B4G0K9_MAIZE, TRMB_MAIZE, B6TJT7_MAIZE, B6UAK7_MAIZE, B7ZX30_MAIZE, Cl27616_1, C0PNY5_MAIZE, Si614032g01 -> Mixed, incl. tRNA (guanine) methyltransferase activity, and Gcd10p family
A0A1D6EFY7, A0A1D6G514, A0A1D6GCG1, A0A1D6GHT7, A0A1D6GLD7, A0A1D6GZ72, LOC100285125, A0A1D6H949, A0A1D6HJ15, A0A1D6ICZ6, LOC103641217, A0A1D6JXY0, LOC103650815, TRMB_MAIZE, B6UAK7_MAIZE, Cl27616_1, C0PNY5_MAIZE, Si614032g01 -> Mixed, incl. tRNA (guanine) methyltransferase activity, and Gcd10p family
A0A1D6HDA4, TIDP3455, LOC103643196, LOC100283756, A0A1D6PJD1, LOC100273105, A0A1X7YEY3, A0A1X7YIW8, B4F922_MAIZE, Msh1, MYB94, Cl3929_1, CER1, HDZIV1_OCL1, C4J2V6_MAIZE, K7TU84_MAIZE -> Mixed, incl. Wax biosynthesis, and WAX2 C-terminal domain
TIDP3455, LOC100283756, A0A1D6PJD1, A0A1X7YEY3, C4J2V6_MAIZE, K7TU84_MAIZE -> Wax biosynthesis, and Wax synthase
A0A1D6HDA4, LOC100273105, A0A1X7YIW8, Msh1, Cl3929_1, CER1 -> WAX2 C-terminal domain, and long-chain-fatty-acyl-CoA reductase activity
A0A1D6G514, A0A1D6GCG1, A0A1D6GHT7, A0A1D6GLD7, A0A1D6H949, A0A1D6HJ15, A0A1D6ICZ6, LOC103641217, LOC103650815, TRMB_MAIZE, B6UAK7_MAIZE -> tRNA methyltransferase complex, and Met-10+ like-protein
A0A1D6H0S9, A0A1D6HQL7, A0A1D6IJP6, A0A1D6JZI2, A0A1D6KUT1, A0A1D6L2J7, A0A1D6Q6D1 -> Mixed, incl. Diacylglycerol kinase, and Phosphoesterase
A0A1D6GCG1, A0A1D6GHT7, A0A1D6GLD7, A0A1D6HJ15, LOC103650815 -> tRNA methyltransferase complex
A0A1D6DTA6, A0A1D6E9P4, A0A1D6EMM4, A0A1D6ETZ1, A0A1D6FDW1, A0A1D6FJR6, RS2Z37A, A0A1D6G840, Pco122156, A0A1D6GQB2, LOC103626303, LOC103626306, A0A1D6H421, Pco103333(199), A0A1D6H7X8, A0A1D6HK49, A0A1D6KS63, A0A1D6LDU0, A0A1D6LH50, TIDP3668, A0A1D6LS80, A0A1D6LYS2, A0A1D6MB53, A0A1D6PX93, Pco133236(552), B4FLG0_MAIZE, B4FRC3_MAIZE, RS2Z39, K7UN87_MAIZE -> Mixed, incl. Synthesis of PS, and con80 domain of Katanin
A0A1D6DTA6, A0A1D6E9P4, A0A1D6EMM4, RS2Z37A, Pco122156, A0A1D6GQB2, Pco103333(199), A0A1D6H7X8, A0A1D6HK49, A0A1D6KS63, A0A1D6LH50, TIDP3668, A0A1D6LYS2, A0A1D6MB53, RS2Z39, K7UN87_MAIZE -> Mixed, incl. con80 domain of Katanin, and Phosphatidyl serine synthase
A0A1D6DTA6, RS2Z37A, Pco122156, A0A1D6GQB2, A0A1D6KS63, A0A1D6LH50, TIDP3668, A0A1D6LYS2, A0A1D6MB53, RS2Z39, K7UN87_MAIZE -> Mixed, incl. con80 domain of Katanin, and Phosphatidyl serine synthase
Pco122156, A0A1D6GQB2, A0A1D6KS63, A0A1D6LH50, A0A1D6LYS2, RS2Z39 -> Mixed, incl. con80 domain of Katanin, and RNA recognition motif. (a.k.a. RRM, RBD, or RNP domain)
A0A1D6FJR6, A0A1D6G840, A0A1D6LDU0, A0A1D6LS80, A0A1D6PX93, B4FLG0_MAIZE -> DDHD domain, and Diacylglycerol cholinephosphotransferase activity
A0A1D6DTD9, A0A1D6E4S9, A0A1D6EM72, A0A1D6EM74, LOC103647285, A0A1D6FF86, A0A1D6FIK6, A0A1D6G1T9, A0A1D6GTU7, A0A1D6GZU7, A0A1D6H6U5, A0A1D6IBR1, A0A1D6IVH8, A0A1D6J1L8, Umc1160, A0A1D6K2Z9, A0A1D6KAU2, A0A1D6KEA5, A0A1D6L334, A0A1D6L8B6, LOC103629857, A0A1D6LV91, LOC103649606, A0A1D6MLJ4, A0A1D6MR16, A0A1D6NDL3, LOC100276175, A0A1D6NSE6, A0A1D6NZV7, A0A1D6PRT0, A0A1D6QPB0, B4FSR7_MAIZE, B4FU03_MAIZE, B4FUV7_MAIZE, B4G0X2_MAIZE, IDP105, B6TLC8_MAIZE, Cl31479_3, K7U6D9_MAIZE, K7UZ29_MAIZE, K7WFN3_MAIZE -> Mixed, incl. Lecithin:cholesterol/phospholipid:diacylglycerol acyltransferase, and Protein of unknown function DUF3511
A0A1D6E4S9, A0A1D6EM72, A0A1D6EM74, LOC103647285, A0A1D6FIK6, A0A1D6GZU7, A0A1D6IBR1, A0A1D6J1L8, A0A1D6K2Z9, A0A1D6KAU2, A0A1D6L334, LOC103629857, LOC103649606, A0A1D6MLJ4, A0A1D6MR16, A0A1D6NDL3, A0A1D6QPB0, B4FSR7_MAIZE, B4FU03_MAIZE, IDP105, B6TLC8_MAIZE, Cl31479_3, K7U6D9_MAIZE, K7WFN3_MAIZE -> Mixed, incl. Lecithin:cholesterol/phospholipid:diacylglycerol acyltransferase, and De-etiolated protein 1 Det1
A0A1D6E4S9, A0A1D6EM74, LOC103647285, A0A1D6FIK6, A0A1D6J1L8, A0A1D6K2Z9, A0A1D6KAU2, A0A1D6L334, LOC103629857, LOC103649606, A0A1D6MLJ4, A0A1D6MR16, A0A1D6NDL3, A0A1D6QPB0, B4FSR7_MAIZE, K7U6D9_MAIZE, K7WFN3_MAIZE -> Mixed, incl. Lecithin:cholesterol/phospholipid:diacylglycerol acyltransferase, and De-etiolated protein 1 Det1
A0A1D6E4S9, A0A1D6EM74, A0A1D6FIK6, A0A1D6J1L8, A0A1D6K2Z9, A0A1D6KAU2, A0A1D6L334, LOC103629857, A0A1D6MLJ4, A0A1D6MR16, A0A1D6QPB0, K7U6D9_MAIZE -> Mixed, incl. De-etiolated protein 1 Det1, and Lecithin:cholesterol acyltransferase
A0A1D6E4S9, A0A1D6EM74, A0A1D6J1L8, A0A1D6K2Z9, LOC103629857 -> Mixed, incl. De-etiolated protein 1 Det1, and Zinc-ribbon
A0A1D6GZU7, A0A1D6IBR1, B4FU03_MAIZE, IDP105, B6TLC8_MAIZE, Cl31479_3 -> Mixed, incl. DNA polymerase V/Myb-binding protein 1A, and Programmed cell death involved in cell development
A0A1D6DTD9, A0A1D6FF86, A0A1D6GTU7, A0A1D6H6U5, A0A1D6IVH8, Umc1160, A0A1D6L8B6, LOC100276175, A0A1D6NZV7, A0A1D6PRT0, B4FUV7_MAIZE, K7UZ29_MAIZE -> Mixed, incl. Protein of unknown function DUF3511, and TRAPPII protein complex
A0A1D6GTU7, A0A1D6H6U5, LOC100276175, A0A1D6NZV7, A0A1D6PRT0, B4FUV7_MAIZE, K7UZ29_MAIZE -> Protein of unknown function DUF3511, and Diacylglycerol acyltransferase
A0A1D6F6D8, LOC103632601, A0A1D6IPM9, LOC103634578, A0A1D6MEP3, A0A1D6N767, A0A1D6QPC7, PIN1c, C4J646_MAIZE, ARF8, ARF17, K7UMH0_MAIZE -> Phospholipid:diacylglycerol acyltransferase activity, and Plant protein of unknown function
A0A1D6F6D8, LOC103632601, A0A1D6IPM9, LOC103634578, A0A1D6MEP3, A0A1D6N767, A0A1D6QPC7 -> Phospholipid:diacylglycerol acyltransferase activity, and Plant protein of unknown function
GRAS54, LOC100281605, A0A1D6DVQ3, A0A1D6EE47, A0A1D6EZ63, A0A1D6F6J4, A0A1D6F7Z2, A0A1D6FJB5, A0A1D6FRS8, A0A1D6FYM0, A0A1D6GZR8, LOC103648196, LOC103631682, A0A1D6JNU6, A0A1D6KMK8, LOC103644215, A0A1D6L8H5, A0A1D6L8H6, A0A1D6L8H7, A0A1D6LHB7, A0A1D6MJU4, LOC100383231, A0A1D6MPA4, A0A1D6MT48, A0A1D6MT51, LOC103650186, LOC103650187, A0A1D6N0H5, LOC103650789, A0A1D6PII9, A0A1D6PYW7, A0A1D6QG81, B4F8L0_MAIZE, IDP716, C0HHM6_MAIZE, GRAS79, C0PEM0_MAIZE, K7TNN2_MAIZE, K7TYA8_MAIZE, K7UD43_MAIZE, CYP -> Mixed, incl. Glutaredoxin-like, plant II, and Rubredoxin
A0A1D6EE47, A0A1D6EZ63, A0A1D6F6J4, A0A1D6F7Z2, A0A1D6FYM0, LOC103648196, A0A1D6JNU6, A0A1D6KMK8, LOC103644215, A0A1D6L8H5, A0A1D6L8H6, A0A1D6L8H7, A0A1D6LHB7, A0A1D6MPA4, A0A1D6MT48, A0A1D6MT51, LOC103650186, LOC103650187, A0A1D6N0H5, LOC103650789, A0A1D6PYW7, A0A1D6QG81, B4F8L0_MAIZE, IDP716, C0HHM6_MAIZE, K7TNN2_MAIZE, K7TYA8_MAIZE, K7UD43_MAIZE, CYP -> Mixed, incl. Glutaredoxin-like, plant II, and Rubredoxin
A0A1D6F6J4, LOC103644215, A0A1D6L8H5, A0A1D6L8H6, A0A1D6L8H7, A0A1D6MT48, A0A1D6MT51, A0A1D6N0H5, A0A1D6PYW7, A0A1D6QG81, IDP716, C0HHM6_MAIZE -> Rubredoxin, and Glutathione-disulfide reductase (NADPH) activity
LOC103644215, A0A1D6L8H5, A0A1D6L8H6, A0A1D6MT48, A0A1D6MT51, A0A1D6QG81 -> Rubredoxin, and Diacylglycerol acyltransferase
